Alanine and aspartate metabolism in Bosea thiooxidans DSM 9653
Subsystem of AGORA2 Bosea thiooxidans DSM 9653, a genome-scale metabolic model of Bosea thiooxidans DSM 9653, version 2.01. It holds 8 reactions and 29 genes.

reaction | equation | compartment | EC | gene rule | PMID
Alanine Racemase | L-alanine <-> D-alanine | cytosol | 5.1.1.1 | B5Y19_RS07625 | -
D-alanine--D-alanine ligase (EC 6.3.2.4) | 2 D-alanine + ATP -> ADP + D-Alanyl-D-alanine + H+ + phosphate | cytosol | 6.3.2.4 | - | -
D-Amino acid dehydrogenase | D-alanine + FAD + H2O -> FADH2 + Ammonium + Pyruvate | cytosol | 1.4.99.1 | B5Y19_RS03480 or B5Y19_RS24580 or B5Y19_RS05475 or B5Y19_RS19965 or B5Y19_RS09325 or B5Y19_RS03845 or B5Y19_RS20045 | -
ala-L[c]:3-oxopropanoate aminotransferase | 2-methyl-3-oxopropanoate + L-alanine <-> (S)-3-aminoisobutyric acid + Pyruvate | cytosol | 2.6.1.18 | B5Y19_RS08880 or B5Y19_RS21535 or B5Y19_RS17300 | -
Argininosuccinate Synthase | L-aspartate + ATP + L-citrulline -> AMP + N(omega)-(L-Arginino)succinate + H+ + Diphosphate | cytosol | 6.3.4.5 | B5Y19_RS10275 | -
Argininosuccinate Lyase | N(omega)-(L-Arginino)succinate <-> L-arginine + Fumarate | cytosol | 4.3.2.1 | B5Y19_RS18110 or B5Y19_RS16035 or B5Y19_RS12245 or B5Y19_RS02610 or B5Y19_RS11095 | -
Asparagine Synthase (Glutamine-Hydrolysing) | L-aspartate + ATP + L-glutamine + H2O -> AMP + L-asparagine + L-glutamate + H+ + Diphosphate | cytosol | 6.3.5.4 | B5Y19_RS21040 or B5Y19_RS10920 or B5Y19_RS12540 | -
Aspartate Transaminase | 2-Oxoglutarate + L-aspartate <-> L-glutamate + Oxaloacetate | cytosol | 2.6.1.1 | B5Y19_RS15325 or B5Y19_RS18730 or B5Y19_RS22285 or B5Y19_RS14475 or B5Y19_RS02020 or B5Y19_RS03490 or B5Y19_RS11745 or B5Y19_RS11100 or B5Y19_RS11115 | -

Genes: B5Y19_RS07625, B5Y19_RS18110, B5Y19_RS16035, B5Y19_RS12245, B5Y19_RS02610, B5Y19_RS11095, B5Y19_RS10275, B5Y19_RS21040, B5Y19_RS10920, B5Y19_RS12540, B5Y19_RS15325, B5Y19_RS18730, B5Y19_RS22285, B5Y19_RS14475, B5Y19_RS02020, B5Y19_RS03490, B5Y19_RS11745, B5Y19_RS11100, B5Y19_RS11115, B5Y19_RS03480, B5Y19_RS24580, B5Y19_RS05475, B5Y19_RS19965, B5Y19_RS09325, B5Y19_RS03845, B5Y19_RS20045, B5Y19_RS08880, B5Y19_RS21535, B5Y19_RS17300